EMBL GEMs Desulfonatronovibrio hydrogenovorans DSM 9292: Valine, leucine, and isoleucine metabolism
Organism: Desulfonatronovibrio hydrogenovorans DSM 9292
17 reactions and 13 genes.
The model file names no subsystems; reactions are grouped by the subsystem or pathway that their identifiers have in BiGG, VMH, KEGG or MetaCyc, so a group may be only a fragment of its pathway.

- 2-Oxobutanoate + H+ + Pyruvate -> (S)-2-Aceto-2-hydroxybutanoate + CO2 in the cytosol. 2-aceto-2-hydroxybutanoate synthase (EC 2.2.1.6), encoded by (WP_028574494.1 and WP_028574495.1) or (WP_028574495.1 and WP_028574792.1).
- (S)-2-Aceto-2-hydroxybutanoate + H+ + NADPH <-> (R)-2,3-Dihydroxy-3-methylpentanoate + NADP+ in the cytosol. Ketol-acid reductoisomerase (2-Acetolactate) (EC 1.1.1.86), encoded by WP_028574493.1.
- (R)-2,3-Dihydroxy-3-methylpentanoate -> (S)-3-Methyl-2-oxopentanoate + H2O in the cytosol. Dihydroxy-acid dehydratase (2,3-dihydroxy-3-methylpentanoate) (EC 4.2.1.9), encoded by WP_028575234.1.
- 2-Oxoglutarate + L-Isoleucine <-> (S)-3-Methyl-2-oxopentanoate + L-Glutamate in the cytosol. Isoleucine transaminase (EC 2.6.1.42), encoded by WP_028573957.1 or WP_028574644.1.
- 2-Oxoglutarate + L-Leucine <-> 4-Methyl-2-oxopentanoate + L-Glutamate in the cytosol. Leucine transaminase (EC 2.6.1.67), encoded by WP_028573957.1.
- 4-Methyl-2-oxopentanoate + L-Glutamate -> 2-Oxoglutarate + L-Leucine in the cytosol. Leucine transaminase (irreversible) (EC 2.6.1.67), encoded by WP_028574644.1.
- 2-Oxoglutarate + L-Valine <-> 3-Methyl-2-oxobutanoate + L-Glutamate in the cytosol. Valine transaminase (EC 2.6.1.6), encoded by WP_028573957.1 or WP_028574644.1.
- 3-Methyl-2-oxobutanoate + Acetyl-CoA + H2O -> 3-Carboxy-3-hydroxy-4-methylpentanoate + CoA + H+ in the cytosol. 2-isopropylmalate synthase (EC 2.3.3.13), encoded by WP_028575358.1 or WP_084301556.1.
- 2-Isopropylmaleate + H2O <-> 3-Carboxy-3-hydroxy-4-methylpentanoate in the cytosol. 2-isopropylmalate hydratase (EC 4.2.1.33), encoded by WP_028575359.1 and WP_028575360.1.
- H2O + NAD+ + L-Valine <-> 3-Methyl-2-oxobutanoate + H+ + NADH + Ammonium in the cytosol. Valine dehydrogenase (EC 1.4.1.23, 1.4.1.9), encoded by WP_028575394.1.
- H2O + L-Leucine + NAD+ <-> 4-Methyl-2-oxopentanoate + H+ + NADH + Ammonium in the cytosol. L leucine dehydrogenase (EC 1.4.1.9), encoded by WP_028575394.1.
- H+ + 2 Pyruvate -> (S)-2-Acetolactate + CO2 in the cytosol. Acetolactate synthase (EC 2.2.1.6), encoded by (WP_028574494.1 and WP_028574495.1) or (WP_028574495.1 and WP_028574792.1).
- (R)-2,3-Dihydroxy-3-methylbutanoate + NADP+ <-> (S)-2-Acetolactate + H+ + NADPH in the cytosol. Ketol-acid reductoisomerase (2,3-dihydroxy-3-methylbutanoate) (EC 1.1.1.86), encoded by WP_028574493.1.
- (R)-2,3-Dihydroxy-3-methylbutanoate -> 3-Methyl-2-oxobutanoate + H2O in the cytosol. Dihydroxy-acid dehydratase (2,3-dihydroxy-3-methylbutanoate) (EC 4.2.1.9), encoded by WP_028575234.1.
- 3-Carboxy-2-hydroxy-4-methylpentanoate + NAD+ -> 3-Carboxy-4-methyl-2-oxopentanoate + H+ + NADH in the cytosol. 3-isopropylmalate dehydrogenase (EC 1.1.1.85), encoded by WP_028575361.1.
- 3-Carboxy-4-methyl-2-oxopentanoate + H+ -> 4-Methyl-2-oxopentanoate + CO2 in the cytosol. 2-Oxo-4-methyl-3-carboxypentanoate decarboxylation (EC 1.1.1.85), spontaneous (no gene).
- 3-Carboxy-2-hydroxy-4-methylpentanoate <-> 2-Isopropylmaleate + H2O in the cytosol. 3-isopropylmalate dehydratase (EC 4.2.1.33), encoded by WP_028575359.1 and WP_028575360.1.

Genes: WP_028574494.1, WP_028574495.1, WP_028574792.1, WP_028575234.1, WP_028573957.1, WP_028574644.1, WP_028575361.1, WP_028575359.1, WP_028575360.1, WP_028575358.1, WP_084301556.1, WP_028574493.1, WP_028575394.1